ZML2 targets
Arabidopsis thaliana, PlantRegMap

Transcription factor gene: AT1G51600
Family: GATA
Product: ZIM-LIKE 2
Method: promoter motif matches that lie in conserved elements or pass the FunTFBS conservation filter

Targets with a functional binding site (FunTFBS) (187):
ABCD1, ABCG38, ABCG41, ABO6, ACI1, AGL49, AGL77, AGL94, ALE2, AMT1;1, ARAC9, ARF17, ARR9, AT1G04625, AT1G06710, AT1G09290, AT1G11540, AT1G12330, AT1G16640, AT1G16800, AT1G16810, AT1G17330, AT1G19490, AT1G20150, AT1G20880,
AT1G21610, AT1G26921, AT1G27461, AT1G33030, AT1G34380, AT1G35340, AT1G44990, AT1G53770, AT1G55090, AT1G56290, AT1G63210, AT1G63790, AT1G64583, AT1G78420, AT1G78620, AT2G02400, AT2G03010, AT2G03550, AT2G04500, AT2G20270, AT2G20710, AT2G21960, AT2G25320, AT2G30630, AT2G32240,
AT2G36510, AT2G37670, AT2G38250, AT2G38590, AT2G39170, AT2G40460, AT2G40802, AT3G04590, AT3G05230, AT3G12540, AT3G12955, AT3G14250, AT3G16270, AT3G16280, AT3G18260, AT3G22770, AT3G25580, AT3G26670, AT3G28460, AT3G30580, AT3G45830, AT3G49640, AT3G50685, AT3G51120, AT3G51930,
AT3G54760, AT3G59510, AT3G61800, AT3G61810, AT4G10815, AT4G11985, AT4G12760, AT4G15520, AT4G17810, AT4G18500, AT4G19095, AT4G20350, AT4G21720, AT4G24025, AT4G24030, AT4G25940, AT4G26540, AT4G29750, AT4G29950, AT4G29980, AT4G32240, AT4G36050, AT4G37020, AT4G37530, AT4G38490,
AT4G39530, AT5G01595, AT5G01990, AT5G02430, AT5G03050, AT5G04790, AT5G04800, AT5G05510, AT5G06790, AT5G07310, AT5G08600, AT5G13090, AT5G14770, AT5G16090, AT5G17660, AT5G19150, AT5G19151, AT5G26692, AT5G27860, AT5G28500, AT5G37430, AT5G38790, AT5G40410, AT5G44820, AT5G48740,
AT5G52190, AT5G53730, AT5G55570, AT5G58412, AT5G59140, AT5G63063, AT5G63065, AT5G63480, AT5G66120, ATXRCC1, bHLH11, CPISCA, CYCD4;1, CYP94D1, CYP94D2, DI19, DPE2, EGY3, emb2004, ETL1, EXO70H1, FBA6, FZR3, GATL2, GTF2H2,
HCF106, IQD16, IQD18, JAL34, KAK, MIR165b, MPK9, NAP1;4, NF-YC4, NUDX14, OPT2, OS9, PDF2, PGSIP3, PHT4;3, PIRL5, PRN, PUM10, PXY, RFC2, RPS1, scpl23, SETH1, SHM7, SKIP6,
SMP1, STM, SYP21, TBL23, TCP9, TEX1, TRFL5, TSO1, UBP4, UCNL, VAL3, XTH4

Targets with a motif in a conserved element (839):
AT1G08940, AT2G43235, AT5G56200, AT5G41850, CYC1BAT, U6-26, AT1G54380, AT2G28200, AT2G36210, AT4G28080, AT4G01870, AT1G49975, AT3G60730, AT5G12900, AT2G32130, AT2G45700, AT4G33620, AT5G18800, AT4G34840, FEY, UMAMIT14, AT5G03450, AT5G49760, PIRL8, AT5G57035,
TRM28, AT1G76440, AT4G14050, AT2G35970, PE11, AT1G16650, AT2G23890, TBL42, NAC097, SHW1, CLUB, BMY2, AT5G01420, AT3G58600, AT3G60750, AT1G02080, AT5G61620, AT1G62333, AT3G50540, POP4, GSTF2, AT1G33940, AT5G37310, AT3G01170, XYL4,
AT3G28956, AT2G41670, LBD29, WIH3, AT2G33840, AT1G44780, LpxK, AT1G66345, MUR3, AT1G21065, AT5G24890, MIR165a, AT1G10310, AT3G49725, AT5G57610, AT4G33860, MYB78, AT3G16210, AT4G34810, AT5G42110, AT2G39520, WRKY2, RIF10, AT1G47970, AT1G74050,
AT5G15254, AT4G26365, CEV1, PSY1R, RWA3, RBP45B, AT3G43520, AT4G00590, GLU2, AT5G26717, AT3G55920, AT3G07470, AT3G01513, MDAR4, CESA2, AT2G21360, AT3G32090, SAG18, U2B'', CKA3, ZPR1, AT1G50530, AT3G19895, AT1G33440, AT2G44600,
AT5G01175, AT5G55830, AT3G48208, IRX15-L, AT1G10490, STP7, MKK2, AT4G02450, ARA-2, DVL21, AT1G09300, WEB1, LPAT5, FLA12, HSP60-2, MYB43, AT3G12775, CYCA3;1, ATG18B, AT1G60080, AT2G45340, AT3G61755, AT5G06410, AT3G03940, AT1G30300,
BGAL3, IAR1, RPT3, WOX8, NTT, AT3G45820, AT1G05840, AT4G02940, AT5G53340, ANN5, BEN1, FTSH6, AT1G76892, AGL29, PABN1, ABI4, AT3G13227, AT2G14255, AT3G26630, AT1G14755, AT5G04670, AT2G36724, AT4G35170, AT2G44255, AT3G14920,
MKK9, AT2G43300, ABCC15, PTAC5, AT1G29240, AT5G27870, AT3G58640, GLTP3, AT5G17670, AT2G27180, TZP, AT3G58035, AT1G51080, MAKR1, AT5G27410, AT5G26990, AT3G50850, AT5G01460, SEC5B, AT4G25280, BAM1, CHX16, HVA22J, AT5G22100, AT4G00585,
ndhJ, AT3G09410, AT3G06640, AT3G27230, MCCA, FQR1, LDL3, AT1G09330, AT4G22460, AT5G53500, RECQ4A, AT1G43020, DYL1, MOS1, AT1G63840, CHX2, EULS3, DPE1, AT1G63100, FXG1, AT2G25052, UGLYAH, GRL, AT3G02290, SCC3,
NEK6, AT4G32000, AT1G02110, AT5G53830, VIIIA, ECT7, AT3G14475, AT2G24970, AT1G58602, AT1G50450, AT4G39040, AT3G45310, AT4G02530, AT3G26360, AT1G76878, MIF3, WRKY14, AT4G35750, AT2G01870, AT4G03000, ENOC, SK41, AT1G20640, UGP3, AT1G62520,
AT5G50370, AT4G16141, MAPKKK5, AT1G67130, BLT, GATA12, AT5G06560, AT5G18230, AT4G34320, AT1G48560, TTL3, PMI2, AT5G26160, AT1G33590, AtRZ-1b, ARLA1B, CPL3, AL1, AT5G12236, SYP125, AT3G14600, AUG6, AT1G16916, AT2G21350, BAK1,
AT1G79950, AT2G27660, LWD2, XXT4, CYP38, AT5G63830, FC2, CGA1, HEC3, ORC1B, AT5G24610, AT2G37580, AT5G62060, ACA9, BGLU47, AT2G03110, AT2G43945, AT3G05760, AT3G21670, TRM24, ADR1-L3, ADT2, AT5G05365, AT5G54870, TAA1,
AT3G19235, PPR2, AT3G49880, MYB105, AT4G23440, CPN60B, Hrd1A, EMB2799, AT5G45580, AT4G34215, EXL7, AT5G08360, AT1G48550, AT3G22070, SNAP29, AT3G01160, AACT1, RTV1, PIN4, AT3G57785, AT4G31180, AT2G04620, AT2G30105, AT5G06220, AT5G18190,
AT3G02340, AT2G23070, AT2G38830, ERS2, ALB3, ABCI17, MIR2111a, AT3G04500, COBL5, WLIM1, AT4G35220, AT4G26701, AT5G20670, AT1G47578, AT5G66790, TI1, EMB2768, ARP6, AT2G35765, TPS2, UBP26, RR12, AT3G08960, UBC28, FPF1,
AT5G21960, AT1G50440, AT3G05100, AT1G33120, AT5G27430, AT5G46390, AT5G20180, AT1G78310, IQD30, SEC5A, GONST4, MIR166b, emb1796, AT1G11240, SVR1, AT2G16960, GATA14, AT5G12880, AT3G51400, GGPS1, AT1G62370, CGL1, AT1G73760, AT1G11915, UCN,
C4H, AT3G51510, MRL1, AAE5, AT1G54400, ATH13, RR14, ATA20, AT1G52630, AT5G37860, PPD6, AT3G49100, ASG1, AT1G18780, AT1G75050, AE7, AT3G43490, SK4, AT1G76630, VAMP723, TAF11b, AT4G20040, AT5G16550, AT4G17140, ARO4,
NFU5, GME, PSAN, AT2G20725, AT1G22700, AT2G28810, LPLAT1, AT1G70200, ENODL8, AT4G19220, AT3G07460, TAG1, AT4G15830, TLP-3, AT3G21770, AT2G39710, AT4G26795, AT2G36916, AT2G33140, PERK12, AT5G64490, AT4G36820, AT4G02055, AT5G04440, AT5G53486,
APD4, AT5G05910, AT3G57830, EMB1923, AT4G16155, AT3G17950, AT4G26400, AT4G29890, AT2G37190, AT4G34950, AT3G57950, AT2G29790, RH39, AT1G15415, AT4G29590, MIR858a, WRKY11, AT4G25585, MAPKKK13, AT4G17920, AT4G11730, ICK1, AT1G72220, AT3G19990, SNOR37-2,
OZF2, AT5G57700, AT3G25014, SSR16, AT4G25290, AT2G44525, AT1G69980, SNOR95, AT3G46880, ATE2F2, AT5G27400, AT4G16530, HCF152, AT5G65445, AT3G61480, AT3G54120, PGDH, SYP41, OXP1, U11/U12-31K, PHT4;5, AT3G62422, AT4G04680, AT4G21105, AGP24,
SNRK2.10, DCL2, AT2G15900, AT1G71210, MYB62, AT4G15563, AT1G11630, MIR848, ASL15, UNE2, COPT2, CCMH, XND1, AT4G08330, AT5G28350, AT5G56840, AT1G03270, GATA17, AT2G01080, SIGC, SNOR30, AT4G18300, NAC015, AT1G31485, GC2,
BZIP53, AT2G22530, PTAC14, AT3G09430, AT5G18661, TFIIS, BBM, PUP12, MEE14, BAG5, AT5G18790, AT5G59080, AT1G56720, AT3G49080, ERCC1, AT2G47690, AT5G53850, RALFL17, AT4G11560, AT5G50170, AT4G38060, AT5G37340, GCH, AT3G02330, AT1G21530,
AT3G14910, AT5G49680, AT1G02590, GLU1, AT1G06690, AT4G25160, AT3G16610, psbC, PPa2, AT3G47480, OASC, AT1G26520, AT2G30933, AT2G40260, AT5G23027, AT1G03022, ERD14, AT5G52882, AT4G01170, CKB2, AT1G31520, AT2G28090, AT4G18335, PIRL7, AT1G08790,
EMB3114, AT2G37035, UMAMIT42, AT4G28200, LCR19, AT5G43540, RPB5E, FRO5, LTO1, AT2G16250, AT1G12050, AT5G54910, AT2G03320, GTE7, SESA1, AT4G15260, AT2G16380, AT1G65010, MIF1, AT3G02810, AT3G48830, AT1G24420, AARE, AT2G46300, AT5G06670,
AT1G69910, AT3G09730, AT3G11110, OFP2, AT4G34920, AT3G03610, AT4G33490, SDD1, YAB3, TDT, MIR157a, PFD6, ACA2, UBC9, APG7, AT4G31170, MYB46, ABCB25, SOT16, UMAMIT43-psi, AT1G30290, MEE4, AT1G12775, AT2G27750, EMB1687,
AT3G57910, AT2G28790, AT1G74055, LCL1, AT5G27390, AT4G38950, AT1G75980, AT4G11911, AT1G60990, OTP70, AT5G53690, CYP78A10, AT5G55690, SCO2, AT4G26410, AT2G22088, AT5G12120, RGF1, TASIR-ARF, AT2G45040, GONST2, AT1G76460, AT2G07772, AT3G57900, UVH1,
AT4G09731, ANL2, AT1G30282, AT5G49840, AL4, AT3G61310, AT5G12300, MYB5, AT2G38840, PCB2, AT1G33770, AT5G60150, AT4G31510, AT2G25169, AT1G28260, AT4G31441, AT2G27229, AT2G46290, AT2G48130, AT3G27825, ATMG00820, AT5G54200, AT2G25050, AT4G10480, AT3G50550,
AT1G28540, RALF1, AT4G03540, TAF14, EOL2, AT5G16960, AT2G29020, HAF2, AT5G52530, RMA3, AT2G05910, AT3G49744, AT2G19410, AT2G43180, GLTP2, AT1G61100, AT2G44925, AT5G63100, EXPA16, AT3G54000, AT5G46920, AT1G11640, ZPR2, AT1G26170, AT2G04540,
AT4G17240, AT4G33480, AT2G47970, AT5G47620, AT5G28442, MIR420, AT1G06120, AT1G75295, AT5G49560, AT3G13670, AT2G04041, AT5G49700, MIR166g, ROPGEF1, AT1G26180, AT5G07380, AT1G24040, AMY3, AT1G18170, AT4G15140, AT2G35945, AT4G22580, ARI7, MSL4, AT1G22950,
AT1G62790, CLPX, THO2, AT1G28160, ABCD2, SNM1, PLAT3, AT1G69020, AT1G55980, AT2G20616, AT5G16720, AT3G28958, AT4G31470, MYB12, ATPMEPCRD, EPC1, AT5G19090, AT5G46915, AT3G54830, AT5G06980, AT3G07620, GAMMA CAL1, PGY2, OHP, VND7,
OXA1, AT2G38640, AT4G11385, AT5G01280, AT5G61510, AT1G48870, AT1G67660, RPS6, SVR3, RABA4a, NPSN13, AT3G26115, DWF5, EBS1, AT5G22320, CYP705A27, AT1G20110, DFC, UBP17, UCP2, AT2G37195, SMU1, AT3G61690, APL2, AT1G05805,
AT4G17780, CAX7, AT5G40320, AT5G17010, AT3G17780, AT1G36310, AT5G53360, NERD, DGK4, GAUT4, AT4G35910, MIR847, AT4G01865, AT1G71865, AT5G17070, AT1G64820, ABCB24, AT4G12590, AT5G61350, AT1G21810, PRPL35, AT4G24950, NdhN, ARFB1C, AT5G27490,
AT3G26350, RSW3, AT4G32285, AT5G18850, PAO1, AT1G53400, AT3G18720, AT4G36860, AT4G25680, AT2G37660, ELF4-L1, AT1G04770, AT5G18910, CDC27a, AT4G35130, JOSL, PRK6, AT3G09720, YAK1, ATPXG2, LNG1, UBP8, AT4G22900, IAA30, EMB3137,
EMS1, AT4G16060, AT2G25790, EDA4, AT5G63690, AT5G57770, CRR3, CYP705A33, AT4G30170, AT1G80360, AT3G08000, AT4G30130, AT5G61450, AT4G36600, AGL57, PDE329, UGE1, SPHK2, AT1G71200, AT1G52910, ACR1, AT5G10060, AT2G36720, RALFL31, AT4G25660,
SEN1, AT2G01090, AT3G48185, AT2G30760, UMAMIT7, AT2G19310, AT5G16375, AT5G60590, AT5G47460, AT1G07119, AT1G24440, AT5G41330, AT5G67390, RLK, AT4G25400, AT1G76800, AT3G58050, AT3G04450, GTL1, AT1G80870, FLA16, AT5G01760, EMB3129, PAD2, AT5G15175,
ECT4, MYB59, AT5G03452, FUC1, AT5G51900, AT3G02125, AT4G12640, WRKY46, PHT2;1, AT1G21160, AT1G62760, emb2737, AT3G49310, ELO3
